UMP biosynthesis via salvage pathway in Pseudomonas reinekei

Class: Pyrimidine metabolism. Proteins placed by automatic annotation (unreviewed entries).

Sub-pathway: UMP from uracil
Step 1 of 1: uracil phosphoribosyltransferase (EC 2.4.2.9). Genes: upp (BVK86_06695, A0A1H0RIQ7)
  UMP + diphosphate = 5-phospho-alpha-D-ribose 1-diphosphate + uracil [RHEA:13017]
